Aminoacyl-tRNA biosynthesis in Babesia bovis T2Bo
Subsystem of Path2Models BMID000000140622, a genome-scale metabolic model of Babesia bovis T2Bo. It holds 23 reactions and 36 genes.
The model assigns no subsystems; reactions are grouped by the KEGG pathway of their KEGG reaction, so a group may be only a fragment of its pathway. Arrows are two-way because the pipeline did not curate directions.

1. L-Cysteine:tRNA(Cys) ligase (AMP-forming), EC 6.1.1.16
   H(+) + ATP + L-cysteine zwitterion + tRNA(Cys) <=> diphosphate(3-) + AMP + L-cysteinyl-tRNA(Cys)  (intracellular)
   Genes: BBOV_I002400

2. L-glutamate:tRNA(Glu) ligase (AMP-forming), EC 6.1.1.17, 6.1.1.24
   ATP + L-glutamate + tRNA(Glu) <=> diphosphate(3-) + AMP + L-glutamyl-tRNA(Glu)  (intracellular)
   Genes: BBOV_III011840 or BBOV_IV010640

3. Glu-tRNA(Gln):L-glutamine amido-ligase(ADP-forming), EC 6.3.5.7
   H2O + ATP + L-glutamine zwitterion + L-glutamyl-tRNA(Glu) <=> 2 H(+) + ADP + L-glutamate + Gln-tRNA(Gln) + phosphate  (intracellular)
   Genes: BBOV_III009760

4. L-Glutamine:tRNA(Gln) ligase (AMP-forming), EC 6.1.1.18
   H(+) + diphosphate(3-) + AMP + Gln-tRNA(Gln) <=> ATP + L-glutamine zwitterion + tRNA(Gln)  (intracellular)
   Genes: BBOV_III006400

5. Asp-tRNA(Asn):L-glutamine amido-ligase (ADP-forming), EC 6.3.5.6
   H2O + ATP + L-glutamine zwitterion + L-aspartyl-tRNA(Asn) <=> 2 H(+) + ADP + L-glutamate + Asn-tRNA(Asn) + phosphate  (intracellular)
   Genes: BBOV_III009760

6. L-Asparagine:tRNA(Asn) ligase (AMP-forming), EC 6.1.1.22
   H(+) + diphosphate(3-) + AMP + Asn-tRNA(Asn) <=> L-asparagine zwitterion + ATP + tRNA(Asn)  (intracellular)
   Genes: BBOV_III011270 or BBOV_IV009530

7. L-Isoleucine:tRNA(Ile) ligase (AMP-forming), EC 6.1.1.5
   H(+) + diphosphate(3-) + AMP + L-isoleucyl-tRNA(Ile) <=> L-isoleucine zwitterion + ATP + tRNA(Ile)  (intracellular)
   Genes: BBOV_II005760 or BBOV_III006640

8. L-Histidine:tRNA(His) ligase (AMP-forming), EC 6.1.1.21
   H(+) + diphosphate(3-) + AMP + L-histidyl-tRNA(His) <=> L-histidine zwitterion + ATP + tRNA(His)  (intracellular)
   Genes: BBOV_III005180 or BBOV_IV001190

9. L-Phenylalanine:tRNA(Ala) ligase (AMP-forming), EC 6.1.1.20
   H(+) + diphosphate(3-) + AMP + L-phenylalanyl-tRNA(Phe) <=> ATP + tRNA(Phe) + L-phenylalanine  (intracellular)
   Genes: BBOV_II007170 or BBOV_III007240 or BBOV_III009590

10. L-Arginine:tRNA(Arg) ligase (AMP-forming), EC 6.1.1.19
   2 H(+) + diphosphate(3-) + AMP + Arg-tRNA(Arg) <=> ATP + L-argininium(1+) + tRNA(Arg)  (intracellular)
   Genes: BBOV_I004390 or BBOV_II002780

11. glycine:tRNA(Gly) ligase (AMP-forming), EC 6.1.1.14
   H(+) + diphosphate(3-) + AMP + glycyl-tRNA(Gly) <=> glycine + ATP + tRNA(Gly)  (intracellular)
   Genes: BBOV_I003770

12. L-Aspartate:tRNA(Asp) ligase (AMP-forming), EC 6.1.1.12, 6.1.1.23
   ATP + L-aspartate(1-) + tRNA(Asp) <=> diphosphate(3-) + AMP + L-aspartyl-tRNA(Asn)  (intracellular)
   Genes: BBOV_IV001690

13. L-Serine:tRNA(Ser) ligase (AMP-forming), EC 6.1.1.11
   H(+) + diphosphate(3-) + AMP + L-seryl-tRNA(Ser) <=> ATP + L-serine + tRNA(Ser)  (intracellular)
   Genes: BBOV_IV001340 or BBOV_IV007240

14. L-serine:tRNASec ligase (AMP-forming), EC 6.1.1.11
   H(+) + ATP + L-serine + tRNA(Sec) <=> diphosphate(3-) + AMP + L-seryl-tRNA(Sec)  (intracellular)
   Genes: BBOV_IV001340 or BBOV_IV007240

15. L-Methionine:tRNAMet ligase (AMP-forming), EC 6.1.1.10
   H(+) + diphosphate(3-) + AMP + Met-tRNA(Met) <=> ATP + L-methionine zwitterion + tRNA(Met)  (intracellular)
   Genes: BBOV_I001970 or BBOV_IV006630

16. L-Valine:tRNAVal ligase (AMP-forming), EC 6.1.1.9
   H(+) + diphosphate(3-) + AMP + L-valyl-tRNA(Val) <=> L-valine zwitterion + ATP + tRNA(Val)  (intracellular)
   Genes: BBOV_III006750 or BBOV_III008390

17. L-Alanine:tRNA(Ala) ligase (AMP-forming), EC 6.1.1.7
   H(+) + diphosphate(3-) + AMP + Ala-tRNA(Ala) <=> ATP + L-alanine zwitterion + tRNA(Ala)  (intracellular)
   Genes: BBOV_III011650

18. L-Lysine:tRNALys ligase (AMP-forming), EC 6.1.1.6
   H(+) + ATP + L-lysinium(1+) + MNXM95609 <=> diphosphate(3-) + AMP + L-lysyl-tRNA(Lys)  (intracellular)
   Genes: BBOV_II001160 or BBOV_IV002630

19. L-Leucine:tRNA(Leu) ligase (AMP-forming), EC 6.1.1.4
   H(+) + diphosphate(3-) + AMP + Leu-tRNA(Leu) <=> L-leucine zwitterion + ATP + tRNA(Leu)  (intracellular)
   Genes: BBOV_III006860 or BBOV_IV002370

20. L-Threonine:tRNA(Thr) ligase (AMP-forming), EC 6.1.1.3
   H(+) + diphosphate(3-) + AMP + L-threonyl-tRNA(Thr) <=> L-threonine zwitterion + ATP + tRNA(Thr)  (intracellular)
   Genes: BBOV_IV008180

21. L-Tryptophan -tRNA(Trp) ligase (AMP-forming), EC 6.1.1.2
   H(+) + diphosphate(3-) + AMP + L-tryptophyl-tRNA(Trp) <=> ATP + tRNA(Trp) + L-tryptophan zwitterion  (intracellular)
   Genes: BBOV_III002530 or BBOV_III008750

22. L-Tyrosine:tRNA(Tyr) ligase (AMP-forming), EC 6.1.1.1
   H(+) + diphosphate(3-) + AMP + L-tyrosyl-tRNA(Tyr) <=> ATP + L-tyrosine zwitterion + tRNA(Tyr)  (intracellular)
   Genes: BBOV_II002250 or BBOV_IV010950

23. L-proline:tRNA(Pro) ligase (AMP-forming), EC 6.1.1.15
   H(+) + diphosphate(3-) + AMP + L-prolyl-tRNA(Pro) <=> L-proline + ATP + tRNA(Pro)  (intracellular)
   Genes: BBOV_III011010 or BBOV_IV001390

Genes: BBOV_III011840, BBOV_IV010640, BBOV_II005760, BBOV_III006640, BBOV_III011270, BBOV_IV009530, BBOV_III005180, BBOV_IV001190, BBOV_II007170, BBOV_III007240, BBOV_III009590, BBOV_I004390, BBOV_II002780, BBOV_III006400, BBOV_I002400, BBOV_I003770, BBOV_IV001690, BBOV_IV001340, BBOV_IV007240, BBOV_I001970, BBOV_IV006630, BBOV_III006750, BBOV_III008390, BBOV_III011650, BBOV_II001160, BBOV_IV002630, BBOV_III006860, BBOV_IV002370, BBOV_IV008180, BBOV_III002530, BBOV_III008750, BBOV_II002250, BBOV_IV010950, BBOV_III011010, BBOV_IV001390, BBOV_III009760